Organism: Pseudaquabacterium pictum. Proteins placed by automatic annotation (unreviewed entries).

Sub-pathway: adenosylcobalamin from cob(II)yrinate a,c-diamide
Step 2 of 7: corrinoid adenosyltransferase (EC 2.5.1.17). Genes: AQPW35_04710 (A0A480AKY2)
  2 cob(II)alamin + reduced [electron-transfer flavoprotein] + 2 ATP = 2 adenosylcob(III)alamin + 2 triphosphate + oxidized [electron-transfer flavoprotein] + 3 H(+) [RHEA:28671]
  2 cob(II)yrinate a,c diamide + reduced [electron-transfer flavoprotein] + 2 ATP = 2 adenosylcob(III)yrinate a,c-diamide + 2 triphosphate + oxidized [electron-transfer flavoprotein] + 3 H(+) [RHEA:11528]
Step 5 of 7: adenosylcobinamide-phosphate guanylyltransferase (EC 2.7.7.62); adenosylcobinamide kinase (EC 2.7.1.156). Genes: cobP (AQPW35_04750, A0A480AIC9)
  adenosylcob(III)inamide phosphate + GTP + H(+) = adenosylcob(III)inamide-GDP + diphosphate [RHEA:22712]
  adenosylcob(III)inamide + ATP = adenosylcob(III)inamide phosphate + ADP + H(+) [RHEA:15769]
  adenosylcob(III)inamide + GTP = adenosylcob(III)inamide phosphate + GDP + H(+) [RHEA:15765]
Step 7 of 7: adenosylcobinamide-GDP ribazoletransferase (EC 2.7.8.26). Genes: cobS (AQPW35_04650, A0A480AIC2)
  alpha-ribazole 5'-phosphate + adenosylcob(III)inamide-GDP = adenosylcob(III)alamin 5'-phosphate + GMP + H(+) [RHEA:23560]
  alpha-ribazole + adenosylcob(III)inamide-GDP = adenosylcob(III)alamin + GMP + H(+) [RHEA:16049]

Not placed at a step:
Other members. Genes: cobQ (AQPW35_04670, A0A480AK39), cobD_2 (AQPW35_16900, A0A480ALL2), cobD_1 (AQPW35_04690, A0A480ARL4)

Pathway: adenosylcobalamin biosynthesis (cofactor biosynthesis) in Pseudaquabacterium pictum.
